NAD(+) biosynthesis in Bacillus nakamurai

Class: Cofactor biosynthesis. Proteins placed by automatic annotation (unreviewed entries).

Sub-pathway: iminoaspartate from L-aspartate (oxidase route)
Step 1 of 1: L-aspartate oxidase (EC 1.4.3.16). Genes: AXI58_03135 (A0A150F3L2)
  L-aspartate + O2 = iminosuccinate + H2O2 [RHEA:25876]

Sub-pathway: nicotinate D-ribonucleotide from nicotinate
Step 1 of 1: nicotinate phosphoribosyltransferase (EC 6.3.4.21). Genes: AXI58_18860 (A0A150F855)
  5-phospho-alpha-D-ribose 1-diphosphate + nicotinate + ATP + H2O = nicotinate beta-D-ribonucleotide + ADP + phosphate + diphosphate [RHEA:36163]

Sub-pathway: quinolinate from iminoaspartate
Step 1 of 1: quinolinate synthase (EC 2.5.1.72). Genes: nadA (AXI58_03125, A0A150F3P8)
  iminosuccinate + dihydroxyacetone phosphate = quinolinate + phosphate + 2 H2O + H(+) [RHEA:25888]

Sub-pathway: nicotinate D-ribonucleotide from quinolinate
Step 1 of 1: nicotinate-nucleotide diphosphorylase (carboxylating) (EC 2.4.2.19). Genes: AXI58_03130 (A0A150F3F2)
  nicotinate beta-D-ribonucleotide + CO2 + diphosphate = quinolinate + 5-phospho-alpha-D-ribose 1-diphosphate + 2 H(+) [RHEA:12733]

Sub-pathway: deamido-NAD(+) from nicotinate D-ribonucleotide
Step 1 of 1: nicotinate-nucleotide adenylyltransferase (EC 2.7.7.18). Genes: nadD (AXI58_16580, A0A150F7K9)
  nicotinate beta-D-ribonucleotide + ATP + H(+) = deamido-NAD(+) + diphosphate [RHEA:22860]

Sub-pathway: NAD(+) from deamido-NAD(+) (ammonia route)
Step 1 of 1: NAD(+) synthase (EC 6.3.1.5). Genes: nadE (AXI58_00125, A0A150FCN6)
  deamido-NAD(+) + NH4(+) + ATP = AMP + diphosphate + NAD(+) + H(+) [RHEA:21188]
